Organism: Marchantia polymorpha
Source: MapMan bin assignment (MapMan store resource 538)

Genes assigned to this bin (1):
- mapoly0162s0013

MapMan bin: Chromatin organisation > organelle machinery > DNA homeostasis > DNA exonuclease (DPD1)
Identifier: 12.7.3.1
Parent bin: Chromatin organisation > organelle machinery > DNA homeostasis
